Non-phosphorylated Entner-Doudoroff pathway in Herbiconiux SALV-R1

Genome GCF_013113715.1 (Actinomycetota); 10 of 11 orthologous groups present.

- Gdh, Glucose 1-dehydrogenase (COG1063; EC 1.1.1.47): HL652_RS02130 (WP_171703776.1, 340 aa), HL652_RS06720 (WP_171704613.1, 344 aa), HL652_RS09760 (WP_171705152.1, 345 aa), HL652_RS11180 (WP_171705386.1, 357 aa), HL652_RS14650 (WP_171705995.1, 391 aa), HL652_RS15775 (WP_171706189.1, 367 aa), HL652_RS15780 (WP_171706190.1, 372 aa), HL652_RS15855 (WP_171706205.1, 382 aa), HL652_RS16790 (WP_171706367.1, 337 aa), HL652_RS17470 (WP_171706486.1, 350 aa), HL652_RS17535 (WP_171706498.1, 339 aa), HL652_RS17825 (WP_171706552.1, 361 aa), HL652_RS21280 (WP_171707554.1, 342 aa)
- Gld, Glucose 1-dehydrogenase (COG2303; EC 1.1.5.9): HL652_RS03285 (WP_171703973.1, 550 aa), HL652_RS05805 (WP_171704410.1, 544 aa), HL652_RS11765 (WP_171705489.1, 515 aa), HL652_RS14720 (WP_171706008.1, 513 aa), HL652_RS17890 (WP_171706564.1, 540 aa)
- Gnl, Gluconolactonase (COG3386; EC 3.1.1.17): HL652_RS01480 (WP_216603963.1, 678 aa), HL652_RS03600 (WP_171704028.1, 293 aa), HL652_RS16610 (WP_171706336.1, 283 aa), HL652_RS17015 (WP_171706406.1, 299 aa), HL652_RS17455 (WP_171706483.1, 285 aa), HL652_RS17755 (WP_171706538.1, 283 aa), HL652_RS21310 (WP_171707560.1, 281 aa)
- GntK, Gluconate kinase (COG3265; EC 2.7.1.12): HL652_RS05685 (WP_171704387.1, 182 aa), HL652_RS21315 (WP_253744003.1, 181 aa)
- GntF, Gluconate kinase (COG1070; EC 2.7.1.12): HL652_RS02410 (WP_171703822.1, 479 aa), HL652_RS02950 (WP_171703916.1, 494 aa), HL652_RS03810 (WP_171704063.1, 547 aa), HL652_RS05410 (WP_171704338.1, 510 aa), HL652_RS05430 (WP_171704342.1, 515 aa), HL652_RS05470 (WP_171704350.1, 450 aa), HL652_RS14230 (WP_171705920.1, 479 aa), HL652_RS15885 (WP_216603911.1, 493 aa), HL652_RS16895 (WP_171706386.1, 528 aa), HL652_RS20345 (WP_171706989.1, 500 aa)
- Gad, Gluconate dehydratase (COG4948; EC 4.2.1.39): HL652_RS00220 (WP_171703442.1, 334 aa), HL652_RS02120 (WP_253743595.1, 374 aa), HL652_RS03565 (WP_171704022.1, 418 aa), HL652_RS14155 (WP_171707363.1, 385 aa), HL652_RS16340 (WP_253743360.1, 422 aa), HL652_RS16375 (WP_171706293.1, 396 aa), HL652_RS16785 (WP_171706366.1, 375 aa), HL652_RS16815 (WP_171706372.1, 364 aa), HL652_RS17160 (WP_171706432.1, 396 aa), HL652_RS17445 (WP_171706481.1, 386 aa), HL652_RS17465 (WP_171706485.1, 386 aa), HL652_RS18515 (WP_171706676.1, 377 aa), HL652_RS19550 (WP_253743493.1, 431 aa), HL652_RS20140 (WP_253743507.1, 359 aa), HL652_RS21285 (WP_171707555.1, 404 aa)
- CutA, Glyceraldehyde dehydrogenase large chain (COG1529; EC 1.2.99.8): HL652_RS10565 (WP_171705283.1, 1000 aa)
- CutB, Glyceraldehyde dehydrogenase medium chain (COG1319; EC 1.2.99.8): HL652_RS10560 (WP_171705282.1, 298 aa)
- CutC, Glyceraldehyde dehydrogenase small chain (COG2080; EC 1.2.99.8): HL652_RS10565 (WP_171705283.1, 1000 aa)
- GarK, Glycerate 2-kinase (COG1929; EC 2.7.1.165): HL652_RS14240 (WP_171705922.1, 390 aa)
Not found in this genome: GckA (COG2379)
